Organism: Melissococcus plutonius ATCC 35311. Proteins placed by automatic annotation (unreviewed entries).

Sub-pathway: D-glyceraldehyde 3-phosphate and glycerone phosphate from D-tagatose 6-phosphate
Step 1 of 2: tagatose-6-phosphate kinase (EC 2.7.1.144). Genes: MPTP_0368 (F3Y8M3), MPTP_0656 (F3Y9E6)
  D-tagatofuranose 6-phosphate + ATP = D-tagatofuranose 1,6-bisphosphate + ADP + H(+) [RHEA:12420]
Step 2 of 2: tagatose-bisphosphate aldolase (EC 4.1.2.40). Genes: lacD (MPTP_0369, F3Y8M4), lacD (MPTP_0412, F3Y8R5)
  D-tagatofuranose 1,6-bisphosphate = D-glyceraldehyde 3-phosphate + dihydroxyacetone phosphate [RHEA:22948]

Pathway: D-tagatose 6-phosphate degradation (carbohydrate metabolism) in Melissococcus plutonius ATCC 35311.
